Multi-process regulation > UPR (Unfolded Protein Response) signalling > IRE1-bZIP60 pathway
Beta vulgaris subsp. vulgaris, MapMan bin assignment (MapMan store resource 534)

Identifier: 27.11.1
Parent bin: Multi-process regulation > UPR (Unfolded Protein Response) signalling
Child terms with annotated genes: Multi-process regulation > UPR (Unfolded Protein Response) signalling > IRE1-bZIP60 pathway > bifunctional protein kinase and ribonuclease (IRE1) (2); Multi-process regulation > UPR (Unfolded Protein Response) signalling > IRE1-bZIP60 pathway > transcription factor (bZIP60) (1); Multi-process regulation > UPR (Unfolded Protein Response) signalling > IRE1-bZIP60 pathway > regulatory mediator (SVB) (3)

Multi-process regulation > UPR (Unfolded Protein Response) signalling > IRE1-bZIP60 pathway > bifunctional protein kinase and ribonuclease (IRE1) (2):
bv1_014280_dpau, bv6_135950_eedc

Multi-process regulation > UPR (Unfolded Protein Response) signalling > IRE1-bZIP60 pathway > transcription factor (bZIP60) (1):
bv1_013750_smoy

Multi-process regulation > UPR (Unfolded Protein Response) signalling > IRE1-bZIP60 pathway > regulatory mediator (SVB) (3):
- bv4_077350_tkwa
- bv4_080100_rmky
- bv5_103970_omtj
